Histidine metabolism in Eisenbergiella massiliensis (metagenomic species pangenome msp_0018)
Subsystem of Gut microbiome atlas model msp_0018, a genome-scale metabolic model of Eisenbergiella massiliensis (metagenomic species pangenome msp_0018). It holds 14 reactions.
The model file names no subsystems; reactions are grouped by the subsystem or pathway that their identifiers have in BiGG, VMH, KEGG or MetaCyc, so a group may be only a fragment of its pathway.

- H2O + N-Formyl-L-glutamate <-> L-Glutamate + Formate in the cytosol. N-Formyl-L-glutamate amidohydrolase (EC 3.5.1.68), no gene assigned.
- L-Glutamate + Formamide -> H2O + N-Formimino-L-glutamate in the cytosol. N-Formimino-L-glutamate formiminohydrolase (EC 3.5.3.8), no gene assigned.
- 2-Oxoglutarate + L-histidinol-phosphate <-> L-Glutamate + imidazole acetol-phosphate in the cytosol. 5-Amino-2-oxopentanoate:2-oxoglutarate aminotransferase (EC 2.6.1.9), no gene assigned.
- ATP + PRPP -> PPi + Phosphoribosyl-ATP in the cytosol. 1-(5-Phospho-D-ribosyl)-ATP:pyrophosphate phosphoribosyl-transferase (EC 2.4.2.17), no gene assigned.
- H2O + Phosphoribosyl-ATP -> PPi + Phosphoribosyl-AMP in the cytosol. Phosphoribosyl-ATP pyrophosphohydrolase (EC 3.6.1.31), no gene assigned.
- H2O + Phosphoribosyl-AMP <-> phosphoribosylformiminoaicar-phosphate in the cytosol. 1-(5-phospho-D-ribosyl)-AMP 1,6-hydrolase (EC 3.5.4.19), no gene assigned.
- phosphoribosylformiminoaicar-phosphate <-> phosphoribulosylformimino-AICAR-phosphate in the cytosol. N-(5'-Phospho-D-ribosylformimino)-5-amino-1- (EC 5.3.1.16), no gene assigned.
- L-Glutamine + phosphoribulosylformimino-AICAR-phosphate -> L-Glutamate + H+ + D-erythro-imidazol-glycerol-phosphate + AICAR in the cytosol. Imidazole-glycerol-3-phosphate synthase (EC 2.4.2.-, 4.1.3.-, 4.3.2.10), no gene assigned.
- D-erythro-imidazol-glycerol-phosphate -> H2O + imidazole acetol-phosphate in the cytosol. D-erythro-1-(Imidazol-4-yl)glycerol 3-phosphate hydro-lyase (EC 4.2.1.19), no gene assigned.
- ATP + beta-Alanine + L-Histidine -> PPi + AMP + Carnosine in the cytosol. L-Histidine:beta-alanine ligase (AMP-forming) (EC 6.3.2.11), no gene assigned.
- H2O + 4-Imidazolone-5-propanoate -> N-Formimino-L-glutamate in the cytosol. 4-imidazolone-5-propanoate amidohydrolase (EC 3.5.2.7), no gene assigned.
- H2O + L-histidinol-phosphate -> Phosphate + H+ + L-Histidinol in the cytosol. L-Histidinol-phosphate phosphohydrolase (EC 3.1.3.15), no gene assigned.
- ATP + beta-Alanine + 1-Methylhistidine -> PPi + AMP + Anserine in the cytosol. N(pai)-Methyl-L-histidine:beta-alanine ligase (AMP-forming) (EC 3.4.13.20, 6.3.2.11), no gene assigned.
- H2O + NAD + Imidazole acetaldehyde -> NADH + 2 H+ + 4-Imidazoleacetate in the cytosol. Imidazole acetaldehyde:NAD+ oxidoreductase (EC 1.2.1.3), no gene assigned.